Regulation of innate immune responses to cytosolic DNA

Organism: Caenorhabditis elegans
Source: Reactome R-CEL-3134975; GO: regulation of type I interferon production (GO:0032479)

Inferred computationally, by protein orthology, from the curated human pathway; names of forms and residue numbers follow that pathway's proteins.

Part of: Cytosolic sensors of pathogen-associated DNA

PMID: 19362700, 23706668

Steps:

1. DDX41 ubiquitination by TRIM21
TRIM21 (Y47G6A.14) + sacy-1 + 3 ubiquitin => K48polyUb-DDX41:TRIM21
Compartment: cytosol
Catalyst: TRIM21 (Y47G6A.14), ubiquitin-protein transferase activity (EC 6.3.2.19)
Where:
  ubiquitin = any of UBB(1-76) (F52C6.3), UBB(77-152) (F52C6.3), UBB(153-228) (F52C6.3), Homologues of UBC(1-76), Homologues of UBC(77-152), Homologues of UBC(153-228), Homologues of UBC(229-304), Homologues of UBC(305-380), Homologues of UBC(381-456), Homologues of UBC(457-532), Homologues of UBC(533-608), Homologues of UBC(609-684)
  Homologues of UBC(1-76) = any of ubq-1, ubq-2
  Homologues of UBC(77-152) = any of ubq-1, ubq-2
  Homologues of UBC(153-228) = any of ubq-1, ubq-2
  Homologues of UBC(229-304) = any of ubq-1, ubq-2
  Homologues of UBC(305-380) = any of ubq-1, ubq-2
  Homologues of UBC(381-456) = any of ubq-1, ubq-2
  Homologues of UBC(457-532) = any of ubq-1, ubq-2
  Homologues of UBC(533-608) = any of ubq-1, ubq-2
  Homologues of UBC(609-684) = any of ubq-1, ubq-2
  K48polyUb-DDX41:TRIM21 = complex of TRIM21 (Y47G6A.14), sacy-1 {ubiquitinylated lysine at 115}
PMID: 23222971, 21862588

Participating genes (5): F52C6.3, Y47G6A.14, sacy-1, ubq-1, ubq-2